Organism: Nitrosococcus watsonii C-113. Proteins placed by automatic annotation (unreviewed entries).

Member: glucose-1-phosphate adenylyltransferase (EC 2.7.7.27). Genes: glgC (Nwat_0772, D8KBW5)
  alpha-D-glucose 1-phosphate + ATP + H(+) = ADP-alpha-D-glucose + diphosphate [RHEA:12120]
Member: starch synthase (EC 2.4.1.21). Genes: glgA (Nwat_0085, D8K870), glgA (Nwat_2338, D8K8P6)
  [(1->4)-alpha-D-glucosyl](n) + ADP-alpha-D-glucose = [(1->4)-alpha-D-glucosyl](n+1) + ADP + H(+) [RHEA:18189]
Other members. Genes: glgB (Nwat_0771, D8KBW4)

Pathway: glycogen biosynthesis (glycan biosynthesis) in Nitrosococcus watsonii C-113.
